Organism: Rattus norvegicus

Ligands in cell-cell communication lists:
- Prrt1 (Proline-rich transmembrane protein 1): listed by ConnectomeDB2025; inferred from the human pair; PMID 34408636

Receptor: Gria3
Protein name: Glutamate receptor 3